Organism: Aliivibrio fischeri ES114. Proteins placed by automatic annotation (unreviewed entries).

Other members. Genes: lspA (VF_0468, Q5E7N3)

Pathway: lipoprotein biosynthesis (signal peptide cleavage) (protein modification) in Aliivibrio fischeri ES114.
